One subsystem of EMBL GEMs Salegentibacter echinorum DSM 24579, a genome-scale metabolic model of Salegentibacter echinorum DSM 24579: 6 reactions and 10 genes.
The model file names no subsystems; reactions are grouped by the subsystem or pathway that their identifiers have in BiGG, VMH, KEGG or MetaCyc, so a group may be only a fragment of its pathway.

1. Alanine racemase, EC 5.1.1.1
   L-Alanine <-> D-Alanine  (cytosol)
   Genes: WP_072880188.1

2. L-alanine transaminase, EC 2.6.1.2
   2-Oxoglutarate + L-Alanine <-> L-Glutamate + Pyruvate  (cytosol)
   Genes: WP_072879107.1

3. Aspartate transaminase, EC 2.6.1.1
   2-Oxoglutarate + L-Aspartate <-> L-Glutamate + Oxaloacetate  (cytosol)
   Genes: WP_072877629.1 or WP_072878605.1 or WP_072879107.1 or WP_072880036.1

4. L-asparaginase, EC 3.5.1.38
   L-Asparagine + H2O -> L-Aspartate + Ammonium  (periplasm)
   Genes: WP_072877682.1

5. L-asparaginase, EC 3.5.1.38
   L-Asparagine + H2O -> L-Aspartate + Ammonium  (cytosol)
   Genes: WP_072876094.1 or WP_072877682.1 or WP_072880070.1

6. Asparagine synthase (glutamine-hydrolysing), EC 6.3.5.4
   L-Aspartate + ATP + L-Glutamine + H2O -> AMP + L-Asparagine + L-Glutamate + H+ + Diphosphate  (cytosol)
   Genes: WP_072878164.1 or WP_072879105.1

Subsystem: Alanine and Aspartate Metabolism